Organism: Arminella tubonensis. Proteins placed by automatic annotation (unreviewed entries).

Member: phosphogluconate dehydratase (EC 4.2.1.12). Genes: edd (CPY51_17800, A0A2W4E9I5)
  6-phospho-D-gluconate = 2-dehydro-3-deoxy-6-phospho-D-gluconate + H2O [RHEA:17277]

Pathway: Entner-Doudoroff pathway (carbohydrate metabolism) in Arminella tubonensis.
